Organism: Paracoccus litorisediminis. Proteins placed by automatic annotation (unreviewed entries).

Sub-pathway: CO(2) and NH(3) from urea (urease route)
Step 1 of 1: urease (EC 3.5.1.5). Genes: ureA (GL300_03880, A0A844HFJ0), ureB (GL300_03890, A0A844HHC3), ureC (GL300_03905, A0A844HKP2)
  urea + 2 H2O + H(+) = hydrogencarbonate + 2 NH4(+) [RHEA:20557]

Pathway: urea degradation (nitrogen metabolism) in Paracoccus litorisediminis.
